Organism: Ornithinimicrobium ciconiae. Proteins placed by automatic annotation (unreviewed entries).

Sub-pathway: dimethylallyl diphosphate from (2E)-4-hydroxy-3-methylbutenyl diphosphate
Step 1 of 1: 4-hydroxy-3-methylbut-2-enyl diphosphate reductase (EC 1.17.7.4). Genes: ispH (FNH13_05390, A0A516G8J8)
  dimethylallyl diphosphate + 2 oxidized [2Fe-2S]-[ferredoxin] + H2O = (2E)-4-hydroxy-3-methylbut-2-enyl diphosphate + 2 reduced [2Fe-2S]-[ferredoxin] + 2 H(+) [RHEA:24825]
  isopentenyl diphosphate + 2 oxidized [2Fe-2S]-[ferredoxin] + H2O = (2E)-4-hydroxy-3-methylbut-2-enyl diphosphate + 2 reduced [2Fe-2S]-[ferredoxin] + 2 H(+) [RHEA:24488]

Sub-pathway: dimethylallyl diphosphate from isopentenyl diphosphate
Step 1 of 1: isopentenyl-diphosphate Delta-isomerase (EC 5.3.3.2). Genes: idi (FNH13_18170, A0A516GF95)
  isopentenyl diphosphate = dimethylallyl diphosphate [RHEA:23284]

Pathway: dimethylallyl diphosphate biosynthesis (isoprenoid biosynthesis) in Ornithinimicrobium ciconiae.
